Benzoate degradation in Faecalibacterium longum CLA-AA-H243
Subsystem of 2881271.3 (emmamglass/ProbioticsAndWomensHealth), a genome-scale metabolic model of Faecalibacterium longum CLA-AA-H243. It holds 4 reactions and 5 genes.
The model file names no subsystems; reactions are grouped by the subsystem or pathway that their identifiers have in BiGG, VMH, KEGG or MetaCyc, so a group may be only a fragment of its pathway.
Gene identifiers with a prefix, such as pdx:Psed_0821, appear to be sequence matches in KEGG and can belong to other species.

reaction | equation | compartment | EC | gene rule | PMID
rxn15641_c: 2,5-Dihydro-5-oxofuran-2-acetate lyase (decyclizing) | cis,cis-Muconate + H+ <=> (+)-Muconolactone | cytosol | 5.5.1.1 | pdx:Psed_0821 | -
rxn34632_c: (S)-3-Hydroxybutanoyl-CoA:NADP+ oxidoreductase | NADPH + H+ + Acetoacetyl-CoA <=> NADP + (S)-3-Hydroxybutyryl-CoA | cytosol | 1.1.1.157 | fpr:FP2_20580 | -
rxn02483_c: 4-Carboxymuconolactone carboxy-lyase | 4-Carboxymuconolactone + H+ => 3-oxoadipate-enol-lactone + CO2 | cytosol | 4.1.1.44 | vbc:C5Q97_18630 or bprs:CK3_15010 | -
rxn02144_c: 4-Carboxymethylbut-3-en-4-olide enol-lactonohydrolase | 3-oxoadipate-enol-lactone + H2O <=> 3-Oxoadipate + H+ | cytosol | 3.1.1.24 | mmr:Mmar10_0314 | -